Transport, Inner Membrane in Microbacterium yannicii PS01
Subsystem of EMBL GEMs Microbacterium yannicii PS01, a genome-scale metabolic model of Microbacterium yannicii PS01. It holds 103 reactions and 64 genes.
The model file names no subsystems; reactions are grouped by the subsystem or pathway that their identifiers have in BiGG, VMH, KEGG or MetaCyc, so a group may be only a fragment of its pathway.

- 1,2-Diacyl-sn-glycerol (ditetradec-7-enoyl, n-C14:1) [periplasm] -> 1,2-Diacyl-sn-glycerol (ditetradec-7-enoyl, n-C14:1) [cytosol]. 1,2 diacylglycerol transport via flipping (periplasm to cytoplasm, n-C14:1), no gene assigned.
- 1,2-Diacyl-sn-glycerol (dihexadec-9-enoyl, n-C16:1) [periplasm] -> 1,2-Diacyl-sn-glycerol (dihexadec-9-enoyl, n-C16:1) [cytosol]. 1,2 diacylglycerol transport via flipping (periplasm to cytoplasm, n-C16:1), no gene assigned.
- 2-dodecanoyl-sn-glycerol 3-phosphate [periplasm] -> 2-dodecanoyl-sn-glycerol 3-phosphate [cytosol]. 2-Acyl-sn-glycero-3-phosphatidate (n-C12:0) transporter via facilitated diffusion (periplasm), no gene assigned.
- 2-tetradecanoyl-sn-glycerol 3-phosphate [periplasm] -> 2-tetradecanoyl-sn-glycerol 3-phosphate [cytosol]. 2-Acyl-sn-glycero-3-phosphatidate (n-C14:0) transporter via facilitated diffusion (periplasm), no gene assigned.
- 2-tetradec-7-enoyl-sn-glycerol 3-phosphate [periplasm] -> 2-tetradec-7-enoyl-sn-glycerol 3-phosphate [cytosol]. 2-Acyl-sn-glycero-3-phosphatidate (n-C14:1) transporter via facilitated diffusion (periplasm), no gene assigned.
- 2-hexadec-9-enoyl-sn-glycerol 3-phosphate [periplasm] -> 2-hexadec-9-enoyl-sn-glycerol 3-phosphate [cytosol]. 2-Acyl-sn-glycero-3-phosphatidate (n-C16:1) transporter via facilitated diffusion (periplasm), no gene assigned.
- 2-octadec-11-enoyl-sn-glycerol 3-phosphate [periplasm] -> 2-octadec-11-enoyl-sn-glycerol 3-phosphate [cytosol]. 2-Acyl-sn-glycero-3-phosphatidate (n-C18:1) transporter via facilitated diffusion (periplasm), no gene assigned.
- 2-Acyl-sn-glycero-3-phosphoethanolamine (n-C12:0) [periplasm] -> 2-Acyl-sn-glycero-3-phosphoethanolamine (n-C12:0) [cytosol]. 2-Acyl-sn-glycero-3-phosphoethanolamine (n-C12:0) transporter via facilitated diffusion (periplasm), no gene assigned.
- 2-Acyl-sn-glycero-3-phosphoethanolamine (n-C14:0) [periplasm] -> 2-Acyl-sn-glycero-3-phosphoethanolamine (n-C14:0) [cytosol]. 2-Acyl-sn-glycero-3-phosphoethanolamine (n-C14:0) transporter via facilitated diffusion (periplasm), no gene assigned.
- 2-Acyl-sn-glycero-3-phosphoethanolamine (n-C14:1) [periplasm] -> 2-Acyl-sn-glycero-3-phosphoethanolamine (n-C14:1) [cytosol]. 2-Acyl-sn-glycero-3-phosphoethanolamine (n-C14:1) transporter via facilitated diffusion (periplasm), no gene assigned.
- 2-Acyl-sn-glycero-3-phosphoethanolamine (n-C16:0) [periplasm] -> 2-Acyl-sn-glycero-3-phosphoethanolamine (n-C16:0) [cytosol]. 2-Acyl-sn-glycero-3-phosphoethanolamine (n-C16:0) transporter via facilitated diffusion (periplasm), no gene assigned.
- 2-Acyl-sn-glycero-3-phosphoethanolamine (n-C16:1) [periplasm] -> 2-Acyl-sn-glycero-3-phosphoethanolamine (n-C16:1) [cytosol]. 2-Acyl-sn-glycero-3-phosphoethanolamine (n-C16:1) transporter via facilitated diffusion (periplasm), no gene assigned.
- 2-Acyl-sn-glycero-3-phosphoethanolamine (n-C18:0) [periplasm] -> 2-Acyl-sn-glycero-3-phosphoethanolamine (n-C18:0) [cytosol]. 2-Acyl-sn-glycero-3-phosphoethanolamine (n-C18:0) transporter via facilitated diffusion (periplasm), no gene assigned.
- 2-Acyl-sn-glycero-3-phosphoethanolamine (n-C18:1) [periplasm] -> 2-Acyl-sn-glycero-3-phosphoethanolamine (n-C18:1) [cytosol]. 2-Acyl-sn-glycero-3-phosphoethanolamine (n-C18:1) transporter via facilitated diffusion (periplasm), no gene assigned.
- 2-Acyl-sn-glycero-3-phosphoglycerol (n-C12:0) [periplasm] -> 2-Acyl-sn-glycero-3-phosphoglycerol (n-C12:0) [cytosol]. 2-Acyl-sn-glycero-3-phosphoglycerol (n-C12:0) transporter via facilitated diffusion (periplasm), no gene assigned.
- 2-Acyl-sn-glycero-3-phosphoglycerol (n-C14:0) [periplasm] -> 2-Acyl-sn-glycero-3-phosphoglycerol (n-C14:0) [cytosol]. 2-Acyl-sn-glycero-3-phosphoglycerol (n-C14:0) transporter via facilitated diffusion (periplasm), no gene assigned.
- 2-Acyl-sn-glycero-3-phosphoglycerol (n-C16:0) [periplasm] -> 2-Acyl-sn-glycero-3-phosphoglycerol (n-C16:0) [cytosol]. 2-Acyl-sn-glycero-3-phosphoglycerol (n-C16:0) transporter via facilitated diffusion (periplasm), no gene assigned.
- 2-Acyl-sn-glycero-3-phosphoglycerol (n-C18:0) [periplasm] -> 2-Acyl-sn-glycero-3-phosphoglycerol (n-C18:0) [cytosol]. 2-Acyl-sn-glycero-3-phosphoglycerol (n-C18:0) transporter via facilitated diffusion (periplasm), no gene assigned.
- 2-Acyl-sn-glycero-3-phosphoglycerol (n-C18:1) [periplasm] -> 2-Acyl-sn-glycero-3-phosphoglycerol (n-C18:1) [cytosol]. 2-Acyl-sn-glycero-3-phosphoglycerol (n-C18:1) transporter via facilitated diffusion (periplasm), no gene assigned.
- H+ [periplasm] + 2-Dehydro-D-gluconate [periplasm] -> H+ [cytosol] + 2-Dehydro-D-gluconate [cytosol]. 2DHGLCNkt tpp, no gene assigned.
- H+ [periplasm] + 4-Hydroxyphenylacetate [periplasm] -> H+ [cytosol] + 4-Hydroxyphenylacetate [cytosol]. 4 hydroxyphenylacetate transport in via proton symport periplasm, encoded by WP_019180170.1 or WP_019180771.1.
- H+ [periplasm] + 4-Hydroxy-L-threonine [periplasm] <-> 4-Hydroxy-L-threonine [cytosol] + H+ [cytosol]. 4-hydroxy-L-threonine transport, no gene assigned.
- Adenine [periplasm] + H+ [periplasm] <-> Adenine [cytosol] + H+ [cytosol]. Adenine transport via proton symport (reversible) (periplasm), encoded by WP_019180063.1.
- ATP [cytosol] + H2O [cytosol] + D-Alanyl-D-alanine [periplasm] -> ADP [cytosol] + D-Alanyl-D-alanine [cytosol] + H+ [cytosol] + Phosphate [cytosol]. D-alanyl-D-alanine (DalaDala) transport via ABC system (periplasm), encoded by (WP_019181442.1 and WP_019181443.1 and WP_019181444.1 and WP_019181755.1 and WP_019181779.1) or (WP_019181442.1 and WP_019181443.1 and WP_019181444.1 and WP_019181755.1 and WP_051008132.1).
- L-Arginine [cytosol] + H+ [periplasm] -> H+ [cytosol] + L-Arginine [periplasm]. L-arginine transport out via proton antiport (cytoplasm to periplasm), encoded by WP_019178766.1.
- L-Aspartate [periplasm] + 3 H+ [periplasm] -> L-Aspartate [cytosol] + 3 H+ [cytosol]. L-asparate transport via proton symport (3 H) (periplasm), encoded by WP_019178941.1.
- ATP [cytosol] + H2O [cytosol] + Calcium [periplasm] -> ADP [cytosol] + Calcium [cytosol] + H+ [cytosol] + Phosphate [cytosol]. Calcium transport via ABC system (periplasm) (EC 3.6.3.8), encoded by WP_019178793.1 or WP_019179864.1.
- Catechol [periplasm] <-> Catechol [cytosol]. Catechol transport via diffusion   periplasm, no gene assigned.
- ATP [cytosol] + H2O [cytosol] + Cys-Gly [periplasm] -> ADP [cytosol] + Cys-Gly [cytosol] + H+ [cytosol] + Phosphate [cytosol]. L-Cysteinylglycine (Cys-Gly) transport via ABC system (periplasm), encoded by (WP_019181442.1 and WP_019181443.1 and WP_019181444.1 and WP_019181755.1 and WP_019181779.1) or (WP_019181442.1 and WP_019181443.1 and WP_019181444.1 and WP_019181755.1 and WP_051008132.1).
- CO2 [periplasm] <-> CO2 [cytosol]. CO2 transporter via diffusion (periplasm), spontaneous (no gene).
- D-Alanine [periplasm] + H+ [periplasm] -> D-Alanine [cytosol] + H+ [cytosol]. D-alanine transport in via proton symport (periplasm), no gene assigned.
- H+ [periplasm] + D Arabinose [cytosol] -> H+ [cytosol] + D Arabinose [periplasm]. D-arabinose transport via proton antiport (periplasm), encoded by WP_019182272.1 or WP_083866139.1.
- GTP [cytosol] + H2O [cytosol] + Fe3+ [periplasm] -> Fe3+ [cytosol] + GDP [cytosol] + H+ [cytosol] + Phosphate [cytosol]. Iron (III) transport via ABC system (GTP) (periplasm), encoded by WP_019179053.1.
- Phosphoenolpyruvate [cytosol] + D-Fructose [periplasm] -> D-Fructose 1-phosphate [cytosol] + Pyruvate [cytosol]. D-fructose transport via PEP:Pyr PTS (periplasm), encoded by WP_019179454.1 and WP_019179925.1 and WP_019179926.1.
- D-Fructuronate [periplasm] + H+ [periplasm] <-> D-Fructuronate [cytosol] + H+ [cytosol]. D-fructuronate transport via proton symport, reversible (periplasm), no gene assigned.
- Fumarate [periplasm] + 3 H+ [periplasm] -> Fumarate [cytosol] + 3 H+ [cytosol]. Fumarate transport via proton symport (3 H) (periplasm), encoded by WP_019178941.1.
- Succinate [cytosol] + Fumarate [periplasm] <-> Fumarate [cytosol] + Succinate [periplasm]. Succinate:fumarate antiporter (periplasm), encoded by WP_019178941.1.
- 3 H+ [periplasm] + Succinate [periplasm] -> 3 H+ [cytosol] + Succinate [cytosol]. Succintate transport via proton symport (3 H) (periplasm), encoded by WP_019178941.1.
- ATP [cytosol] + H2O [cytosol] + D-Galactose [periplasm] -> ADP [cytosol] + D-Galactose [cytosol] + H+ [cytosol] + Phosphate [cytosol]. D-galactose transport via ABC system (periplasm) (EC 3.6.3.17), encoded by (WP_019179664.1 and WP_019182141.1 and WP_019182142.1 and WP_019182144.1) or (WP_019182141.1 and WP_019182142.1 and WP_019182143.1 and WP_019182144.1).
- D-Glucose [periplasm] + H+ [periplasm] -> D-Glucose [cytosol] + H+ [cytosol]. D-glucose transport in via proton symport (periplasm), encoded by WP_019182278.1.
- D-Glucuronate [periplasm] + H+ [periplasm] <-> D-Glucuronate [cytosol] + H+ [cytosol]. D-glucuronate transport via proton symport, reversible (periplasm), encoded by WP_019179915.1.
- Glycerol [cytosol] <-> Glycerol [periplasm]. Glycerol transport via channel (periplasm), spontaneous (no gene).
- H2O [periplasm] <-> H2O [cytosol]. H2O transport via diffusion (periplasm), encoded by WP_019182334.1 (can also be spontaneous).
- H+ [periplasm] + Hexanoate (n-C6:0) [periplasm] <-> H+ [cytosol] + Hexanoate (n-C6:0) [cytosol]. Hexanoate transport via proton symport, reversible (periplasm), no gene assigned.
- ATP [cytosol] + H2O [cytosol] + L-Isoleucine [periplasm] -> ADP [cytosol] + H+ [cytosol] + L-Isoleucine [cytosol] + Phosphate [cytosol]. L-isoleucine transport via ABC system (periplasm), encoded by WP_019180396.1 and WP_019180397.1 and WP_019180398.1 and WP_019180399.1 and WP_019180400.1.
- Lactose [cytosol] + H+ [periplasm] -> H+ [cytosol] + Lactose [periplasm]. Lactose transport via proton aniport (periplasm), encoded by WP_083866139.1.
- ATP [cytosol] + H2O [cytosol] + L-Leucine [periplasm] -> ADP [cytosol] + H+ [cytosol] + L-Leucine [cytosol] + Phosphate [cytosol]. L-leucine transport via ABC system (periplasm), encoded by (WP_019179893.1 and WP_019180016.1 and WP_019180396.1 and WP_083866152.1) or (WP_019179951.1 and WP_019179952.1 and WP_019179953.1 and WP_019179954.1 and WP_051008082.1) or (WP_019180396.1 and WP_019180397.1 and WP_019180398.1 and WP_019180399.1 and WP_019180400.1).
- L-Lysine [cytosol] + H+ [periplasm] -> H+ [cytosol] + L-Lysine [periplasm]. L-lysine transport out via proton antiport (cytoplasm to periplasm), encoded by WP_019178766.1 or WP_019181400.1.
- 3 H+ [periplasm] + L-Malate [periplasm] -> 3 H+ [cytosol] + L-Malate [cytosol]. Malate transport via proton symport (3 H) (periplasm), encoded by WP_019178941.1.
- Phosphoenolpyruvate [cytosol] + D-Mannitol [periplasm] -> D-Mannitol 1-phosphate [cytosol] + Pyruvate [cytosol]. Mannitol transport via PEP:Pyr PTS (periplasm), encoded by WP_019179926.1 and WP_026059514.1.
- H+ [periplasm] + Mn2+ [periplasm] -> H+ [cytosol] + Mn2+ [cytosol]. Manganese (Mn+2) transport in via proton symport (periplasm), encoded by WP_019180380.1.
- ATP [cytosol] + H2O [cytosol] + 1,2-didodecanoyl-sn-glycerol 3-phosphate [cytosol] -> ADP [cytosol] + H+ [cytosol] + Phosphate [cytosol] + 1,2-didodecanoyl-sn-glycerol 3-phosphate [periplasm]. Phosphatidate transport via ABC system (n-C12:0, periplasm), encoded by WP_019181175.1.
- ATP [cytosol] + H2O [cytosol] + 1,2-ditetradecanoyl-sn-glycerol 3-phosphate [cytosol] -> ADP [cytosol] + H+ [cytosol] + Phosphate [cytosol] + 1,2-ditetradecanoyl-sn-glycerol 3-phosphate [periplasm]. Phosphatidate transport via ABC system (n-C14:0, periplasm), encoded by WP_019181175.1.
- ATP [cytosol] + H2O [cytosol] + 1,2-ditetradec-7-enoyl-sn-glycerol 3-phosphate [cytosol] -> ADP [cytosol] + H+ [cytosol] + Phosphate [cytosol] + 1,2-ditetradec-7-enoyl-sn-glycerol 3-phosphate [periplasm]. Phosphatidate transport via ABC system (n-C14:1, periplasm), encoded by WP_019181175.1.
- ATP [cytosol] + H2O [cytosol] + 1,2-dihexadec-9-enoyl-sn-glycerol 3-phosphate [cytosol] -> ADP [cytosol] + H+ [cytosol] + Phosphate [cytosol] + 1,2-dihexadec-9-enoyl-sn-glycerol 3-phosphate [periplasm]. Phosphatidate transport via ABC system (n-C16:1, periplasm), encoded by WP_019181175.1.
- ATP [cytosol] + H2O [cytosol] + 1,2-dioctadec-11-enoyl-sn-glycerol 3-phosphate [cytosol] -> ADP [cytosol] + H+ [cytosol] + Phosphate [cytosol] + 1,2-dioctadec-11-enoyl-sn-glycerol 3-phosphate [periplasm]. Phosphatidate transport via ABC system (n-C18:1, periplasm), encoded by WP_019181175.1.
- ATP [cytosol] + H2O [cytosol] + Phosphatidylethanolamine (didodecanoyl, n-C12:0) [cytosol] -> ADP [cytosol] + H+ [cytosol] + Phosphate [cytosol] + Phosphatidylethanolamine (didodecanoyl, n-C12:0) [periplasm]. Phosphatidylethanolamine transport via ABC system (n-C12:0, periplasm), encoded by WP_019181175.1 or WP_019181406.1.
- ATP [cytosol] + H2O [cytosol] + Phosphatidylethanolamine (ditetradecanoyl, n-C14:0) [cytosol] -> ADP [cytosol] + H+ [cytosol] + Phosphate [cytosol] + Phosphatidylethanolamine (ditetradecanoyl, n-C14:0) [periplasm]. Phosphatidylethanolamine transport via ABC system (n-C14:0, periplasm), encoded by WP_019181175.1.
- ATP [cytosol] + H2O [cytosol] + Phosphatidylethanolamine (ditetradec-7-enoyl, n-C14:1) [cytosol] -> ADP [cytosol] + H+ [cytosol] + Phosphate [cytosol] + Phosphatidylethanolamine (ditetradec-7-enoyl, n-C14:1) [periplasm]. Phosphatidylethanolamine transport via ABC system (n-C14:1, periplasm), encoded by WP_019181175.1.
- ATP [cytosol] + H2O [cytosol] + Phosphatidylethanolamine (dihexadecanoyl, n-C16:0) [cytosol] -> ADP [cytosol] + H+ [cytosol] + Phosphate [cytosol] + Phosphatidylethanolamine (dihexadecanoyl, n-C16:0) [periplasm]. Phosphatidylethanolamine transport via ABC system (n-C16:0, periplasm), encoded by WP_019181175.1 or WP_019181406.1.
- ATP [cytosol] + H2O [cytosol] + Phosphatidylethanolamine (dihexadec-9enoyl, n-C16:1) [cytosol] -> ADP [cytosol] + H+ [cytosol] + Phosphate [cytosol] + Phosphatidylethanolamine (dihexadec-9enoyl, n-C16:1) [periplasm]. Phosphatidylethanolamine transport via ABC system (n-C16:1, periplasm), encoded by WP_019181175.1 or WP_019181406.1.
- ATP [cytosol] + H2O [cytosol] + Phosphatidylethanolamine (dioctadecanoyl, n-C18:0) [cytosol] -> ADP [cytosol] + H+ [cytosol] + Phosphate [cytosol] + Phosphatidylethanolamine (dioctadecanoyl, n-C18:0) [periplasm]. Phosphatidylethanolamine transport via ABC system (n-C18:0, periplasm), encoded by WP_019181175.1 or WP_019181406.1.
- ATP [cytosol] + H2O [cytosol] + Phosphatidylethanolamine (dioctadec-11-enoyl, n-C18:1) [cytosol] -> ADP [cytosol] + H+ [cytosol] + Phosphate [cytosol] + Phosphatidylethanolamine (dioctadec-11-enoyl, n-C18:1) [periplasm]. Phosphatidylethanolamine transport via ABC system (n-C18:1, periplasm), encoded by WP_019181175.1 or WP_019181406.1.
- ATP [cytosol] + H2O [cytosol] + Phosphatidylglycerol (didodecanoyl, n-C12:0) [cytosol] -> ADP [cytosol] + H+ [cytosol] + Phosphate [cytosol] + Phosphatidylglycerol (didodecanoyl, n-C12:0) [periplasm]. Phosphatidylglycerol transport via ABC system (n-C12:0, periplasm), encoded by WP_019181175.1.
- ATP [cytosol] + H2O [cytosol] + Phosphatidylglycerol (ditetradecanoyl, n-C14:0) [cytosol] -> ADP [cytosol] + H+ [cytosol] + Phosphate [cytosol] + Phosphatidylglycerol (ditetradecanoyl, n-C14:0) [periplasm]. Phosphatidylglycerol transport via ABC system (n-C14:0, periplasm), encoded by WP_019181175.1.
- ATP [cytosol] + H2O [cytosol] + Phosphatidylglycerol (ditetradec-7-enoyl, n-C14:1) [cytosol] -> ADP [cytosol] + H+ [cytosol] + Phosphate [cytosol] + Phosphatidylglycerol (ditetradec-7-enoyl, n-C14:1) [periplasm]. Phosphatidylglycerol transport via ABC system (n-C14:1, periplasm), encoded by WP_019181175.1.
- ATP [cytosol] + H2O [cytosol] + Phosphatidylglycerol (dihexadecanoyl, n-C16:0) [cytosol] -> ADP [cytosol] + H+ [cytosol] + Phosphate [cytosol] + Phosphatidylglycerol (dihexadecanoyl, n-C16:0) [periplasm]. Phosphatidylglycerol transport via ABC system (n-C16:0, periplasm), encoded by WP_019181175.1.
- ATP [cytosol] + H2O [cytosol] + Phosphatidylglycerol (dihexadec-9-enoyl, n-C16:1) [cytosol] -> ADP [cytosol] + H+ [cytosol] + Phosphate [cytosol] + Phosphatidylglycerol (dihexadec-9-enoyl, n-C16:1) [periplasm]. Phosphatidylglycerol transport via ABC system (n-C16:1, periplasm), encoded by WP_019181175.1.
- ATP [cytosol] + H2O [cytosol] + Phosphatidylglycerol (dioctadecanoyl, n-C18:0) [cytosol] -> ADP [cytosol] + H+ [cytosol] + Phosphate [cytosol] + Phosphatidylglycerol (dioctadecanoyl, n-C18:0) [periplasm]. Phosphatidylglycerol transport via ABC system (n-C18:0, periplasm), encoded by WP_019181175.1.
- ATP [cytosol] + H2O [cytosol] + Phosphatidylglycerol (dioctadec-11-enoyl, n-C18:1) [cytosol] -> ADP [cytosol] + H+ [cytosol] + Phosphate [cytosol] + Phosphatidylglycerol (dioctadec-11-enoyl, n-C18:1) [periplasm]. Phosphatidylglycerol transport via ABC system (n-C18:1, periplasm), encoded by WP_019181175.1.
- ATP [cytosol] + H2O [cytosol] + Phosphatidylglycerophosphate (didodecanoyl, n-C12:0) [cytosol] -> ADP [cytosol] + H+ [cytosol] + Phosphate [cytosol] + Phosphatidylglycerophosphate (didodecanoyl, n-C12:0) [periplasm]. Phosphatidylglycerophosphate transport via ABC system (n-C12:0, periplasm), encoded by WP_019181175.1 or WP_019181406.1.
- ATP [cytosol] + H2O [cytosol] + Phosphatidylglycerophosphate (ditetradecanoyl, n-C14:0) [cytosol] -> ADP [cytosol] + H+ [cytosol] + Phosphate [cytosol] + Phosphatidylglycerophosphate (ditetradecanoyl, n-C14:0) [periplasm]. Phosphatidylglycerophosphate transport via ABC system (n-C14:0, periplasm), encoded by WP_019181175.1.
- ATP [cytosol] + H2O [cytosol] + Phosphatidylglycerophosphate (dihexadecanoyl, n-C16:0) [cytosol] -> ADP [cytosol] + H+ [cytosol] + Phosphate [cytosol] + Phosphatidylglycerophosphate (dihexadecanoyl, n-C16:0) [periplasm]. Phosphatidylglycerophosphate transport via ABC system (n-C16:0, periplasm), encoded by WP_019181175.1 or WP_019181406.1.
- ATP [cytosol] + H2O [cytosol] + Phosphatidylglycerophosphate (dioctadec-11-enoyl, n-C18:1) [cytosol] -> ADP [cytosol] + H+ [cytosol] + Phosphate [cytosol] + Phosphatidylglycerophosphate (dioctadec-11-enoyl, n-C18:1) [periplasm]. Phosphatidylglycerophosphate transport via ABC system (n-C18:1, periplasm), encoded by WP_019181175.1 or WP_019181406.1.
- ATP [cytosol] + H2O [cytosol] + Protoheme [cytosol] -> ADP [cytosol] + H+ [cytosol] + Phosphate [cytosol] + Protoheme [periplasm]. Protoheme transport via ABC system (periplasm) (EC 3.6.3.41), no gene assigned.
- 3 Sodium [periplasm] + Phosphate [periplasm] -> 3 Sodium [cytosol] + Phosphate [cytosol]. Phosphate transport in via three Na+ symporter (periplasm), no gene assigned.
- ATP [cytosol] + H2O [cytosol] + L-Proline [periplasm] -> ADP [cytosol] + H+ [cytosol] + Phosphate [cytosol] + L-Proline [cytosol]. L-proline transport via ABC system (periplasm), encoded by WP_019179951.1 and WP_019179952.1 and WP_019179953.1 and WP_019179954.1 and WP_051008082.1.
- H+ [periplasm] + L-Proline [periplasm] <-> H+ [cytosol] + L-Proline [cytosol]. L-proline reversible transport via proton symport (periplasm), encoded by WP_051008157.1.
- ATP [cytosol] + H2O [cytosol] + L-Prolinylglycine [periplasm] -> ADP [cytosol] + H+ [cytosol] + Phosphate [cytosol] + L-Prolinylglycine [cytosol]. L-Prolinylglycine (Pro-Gly) transport via ABC system (periplasm), encoded by (WP_019181442.1 and WP_019181443.1 and WP_019181444.1 and WP_019181755.1 and WP_019181779.1) or (WP_019181442.1 and WP_019181443.1 and WP_019181444.1 and WP_019181755.1 and WP_051008132.1).
- ATP [cytosol] + H2O [cytosol] + Putrescine [periplasm] -> ADP [cytosol] + H+ [cytosol] + Phosphate [cytosol] + Putrescine [cytosol]. Putrescine transport via ABC system (periplasm) (EC 3.6.3.31), encoded by WP_019179780.1 and WP_019179783.1 and WP_083866145.1 and WP_083866148.1.
- H+ [periplasm] + Putrescine [periplasm] -> H+ [cytosol] + Putrescine [cytosol]. Putrescine transport in via proton symport, encoded by WP_019182203.1 or WP_026059910.1.
- ATP [cytosol] + H2O [cytosol] + D-Ribose [periplasm] -> ADP [cytosol] + H+ [cytosol] + Phosphate [cytosol] + D-Ribose [cytosol]. D-ribose transport via ABC system (periplasm) (EC 3.6.3.17), encoded by WP_019178771.1 or (WP_019182142.1 and WP_019182143.1 and WP_019182144.1) or (WP_019179664.1 and WP_019182141.1 and WP_019182142.1 and WP_019182144.1) or (WP_019182141.1 and WP_019182142.1 and WP_019182143.1 and WP_019182144.1).
- H+ [periplasm] + L-Serine [periplasm] <-> H+ [cytosol] + L-Serine [cytosol]. L-serine reversible transport via proton symport (periplasm), no gene assigned.
- H+ [periplasm] + Shikimate [periplasm] -> H+ [cytosol] + Shikimate [cytosol]. Shikimate transport in via proton symport (periplasm), encoded by WP_019181071.1.
- D-tartrate [periplasm] <-> D-tartrate [cytosol]. D Tartrate facilitated transport periplasm, no gene assigned.
- 3 H+ [periplasm] + D-tartrate [periplasm] -> 3 H+ [cytosol] + D-tartrate [cytosol]. D-tartrate transport via proton symport (3 H) (periplasm), encoded by WP_019178941.1.
- H+ [periplasm] + 4-Hydroxybenzoate [periplasm] <-> 4-Hydroxybenzoate [cytosol] + H+ [cytosol]. UHBZ1t LPAREN pp RPAREN, encoded by WP_019180868.1.
- H+ [periplasm] + Uracil [periplasm] -> H+ [cytosol] + Uracil [cytosol]. Uracil transport in via proton symport (periplasm), encoded by WP_019181500.1.
- Urea [periplasm] <-> Urea [cytosol]. Urea transport via facilitate diffusion (periplasm), no gene assigned.
- ATP [cytosol] + H2O [cytosol] + L-Valine [periplasm] -> ADP [cytosol] + H+ [cytosol] + Phosphate [cytosol] + L-Valine [cytosol]. L-valine transport via ABC system (periplasm), encoded by WP_019180396.1 and WP_019180397.1 and WP_019180398.1 and WP_019180399.1 and WP_019180400.1.
- H+ [periplasm] + L-Valine [periplasm] <-> H+ [cytosol] + L-Valine [cytosol]. L-valine reversible transport via proton symport (periplasm), no gene assigned.
- L-Arabinose [periplasm] + H+ [periplasm] <-> L-Arabinose [cytosol] + H+ [cytosol]. L-arabinose transport via proton symport (periplasm), no gene assigned.
- L-Arabinose [cytosol] + H+ [periplasm] -> H+ [cytosol] + L-Arabinose [periplasm]. L-arabinose transport via proton antiport (periplasm), encoded by WP_083866139.1.
- ATP [cytosol] + H2O [cytosol] + L-Cysteine [periplasm] -> ADP [cytosol] + L-Cysteine [cytosol] + H+ [cytosol] + Phosphate [cytosol]. L-cysteine uptake via ABC system (periplasm) (EC 3.6.3.21), encoded by WP_019180411.1 and WP_019180412.1 and WP_040569205.1.
- L-Cysteine [cytosol] -> L-Cysteine [periplasm]. L-cysteine export via facilitated transport, encoded by WP_019180607.1.
- GTP [cytosol] + H2O [cytosol] + Fe2+ [periplasm] -> Fe2+ [cytosol] + GDP [cytosol] + H+ [cytosol] + Phosphate [cytosol]. Iron (II) transport via ABC system (GTP) (periplasm), encoded by WP_019179053.1.
- Fe2+ [cytosol] + H+ [periplasm] + Potassium [periplasm] -> H+ [cytosol] + Potassium [cytosol] + Fe2+ [periplasm]. Iron(II) transport out via antiport (periplasm), no gene assigned.
- ATP [cytosol] + Reduced glutathione [cytosol] + H2O [cytosol] -> ADP [cytosol] + H+ [cytosol] + Phosphate [cytosol] + Reduced glutathione [periplasm]. Glutathione export via ABC system (cytoplasm to periplasm), encoded by WP_019181406.1.
- ATP [cytosol] + H2O [cytosol] + Reduced glutathione [periplasm] -> ADP [cytosol] + Reduced glutathione [cytosol] + H+ [cytosol] + Phosphate [cytosol]. Reduced glutathione via ABC system (periplasm), encoded by (WP_019181159.1 and WP_019181442.1 and WP_019181756.1 and WP_019181758.1) or (WP_019181159.1 and WP_019181442.1 and WP_019181756.1 and WP_019181776.1).
- H+ [periplasm] + Melibiose [periplasm] -> H+ [cytosol] + Melibiose [cytosol]. Melibiose transport in via symport (periplasm), no gene assigned.
- Melibiose [cytosol] + H+ [periplasm] -> H+ [cytosol] + Melibiose [periplasm]. Melibiose transport in via antiport (periplasm), encoded by WP_083866139.1.
- ATP [cytosol] + H2O [cytosol] + Spermidine [periplasm] -> ADP [cytosol] + H+ [cytosol] + Phosphate [cytosol] + Spermidine [cytosol]. Spermidine transport via ABC system (periplasm) (EC 3.6.3.31), encoded by WP_019179780.1 and WP_019179783.1 and WP_083866145.1 and WP_083866148.1.
- Spermidine [cytosol] + H+ [periplasm] -> H+ [cytosol] + Spermidine [periplasm]. Spermidine transport out via proton antiport (periplasm), no gene assigned.

Genes: WP_019180170.1, WP_019180771.1, WP_019180063.1, WP_019181442.1, WP_019181443.1, WP_019181444.1, WP_019181755.1, WP_019181779.1, WP_051008132.1, WP_083866139.1, WP_019178766.1, WP_019178941.1, WP_019178793.1, WP_019179864.1, WP_019180411.1, WP_019180412.1, WP_040569205.1, WP_019180607.1, WP_019182272.1, WP_019179053.1, WP_019179454.1, WP_019179925.1, WP_019179926.1, WP_019179664.1, WP_019182141.1, WP_019182142.1, WP_019182144.1, WP_019182143.1, WP_019182278.1, WP_019179915.1, WP_019181406.1, WP_019181159.1, WP_019181756.1, WP_019181758.1, WP_019181776.1, WP_019182334.1, WP_019180396.1, WP_019180397.1, WP_019180398.1, WP_019180399.1, WP_019180400.1, WP_019179893.1, WP_019180016.1, WP_083866152.1, WP_019179951.1, WP_019179952.1, WP_019179953.1, WP_019179954.1, WP_051008082.1, WP_019181400.1, WP_026059514.1, WP_019180380.1, WP_019181175.1, WP_051008157.1, WP_019179780.1, WP_019179783.1, WP_083866145.1, WP_083866148.1, WP_019182203.1, WP_026059910.1, WP_019178771.1, WP_019181071.1, WP_019180868.1, WP_019181500.1